# Loigolactobacillus backii TMW 1.2002

Carbohydrate-active enzymes of this genome, by CAZy family (locus or protein name [GenBank protein]).
Taxonomy ID: 375175
Lineage: cellular organisms; Bacteria; Bacillati; Bacillota; Bacilli; Lactobacillales; Lactobacillaceae; Loigolactobacillus
Glycoside Hydrolases (GH) in 12 proteins; GlycosylTransferases (GT) in 43 proteins; Carbohydrate Esterases (CE) in 1 proteins; Carbohydrate-Binding Modules (CBM) in 6 proteins

GH1 (1): AYR56_02565 [ANK69133.1]
GH24 (1): AYR56_09830 [ANK70421.1]
GH25 (2): AYR56_04810 [ANK69541.1]; AYR56_09865 [ANK70427.1]
GH25+CBM50+CBM50+CBM50 (1): AYR56_05460 [ANK69647.1]
GH31 (1): AYR56_00710 [ANK70859.1]
GH65 (2): AYR56_01960 [ANK69025.1]; AYR56_01965 [ANK69026.1]
GH73 (2): AYR56_04720 [ANK69524.1]; AYR56_08440 [ANK70193.1]
GH73+CBM50+CBM50+CBM50+CBM50+CBM50 (1): AYR56_00725 [ANK70860.1]
GH170 (1): AYR56_02005 [ANK69033.1]
GT2 (19): AYR56_12410 [ANK71000.1]; AYR56_09945 [ANK70443.1]; AYR56_04540 [ANK69490.1]; AYR56_10125 [ANK70478.1]; AYR56_04130 [ANK69420.1]; AYR56_04845 [ANK69547.1]; AYR56_01230 [ANK68894.1]; AYR56_04195 [ANK69432.1]; AYR56_00815 [ANK68819.1]; AYR56_04545 [ANK69491.1]; AYR56_04200 [ANK69433.1]; AYR56_01175 [ANK68884.1]; AYR56_01890 [ANK69014.1]; AYR56_10145 [ANK70482.1]; AYR56_01140 [ANK68878.1]; AYR56_09890 [ANK70432.1]; AYR56_04555 [ANK70903.1]; AYR56_09885 [ANK70431.1]; AYR56_09910 [ANK70436.1]
GT4 (11): AYR56_12130 [ANK70826.1]; AYR56_01145 [ANK68879.1]; AYR56_02345 [ANK69093.1]; AYR56_01150 (fragment) [ANK68880.1]; AYR56_12135 [ANK70827.1]; AYR56_04950 [ANK69565.1]; AYR56_09950 [ANK70444.1]; AYR56_10130 [ANK70479.1]; AYR56_04215 [ANK69435.1]; AYR56_04945 [ANK69564.1]; AYR56_02355 [ANK69095.1]
GT8 (3): AYR56_00715 [ANK68802.1]; AYR56_03875 [ANK69372.1]; AYR56_01290 [ANK68905.1]
GT28 (1): AYR56_06565 [ANK69849.1]
GT51 (3): AYR56_09035 [ANK70301.1]; AYR56_09415 [ANK70346.1]; AYR56_07840 [ANK70076.1]
GT111 (1): AYR56_09955 [ANK70445.1]
GT113 (1): AYR56_10120 [ANK70477.1]
GT119 (2): AYR56_06730 [ANK69880.1]; AYR56_06265 [ANK69796.1]
GT125 (2): AYR56_04550 [ANK69492.1]; AYR56_10135 [ANK70480.1]
CE9 (1): AYR56_04500 [ANK69482.1]
CBM50 (4): AYR56_11835 [ANK70774.1]; AYR56_08115 [ANK70130.1]; AYR56_03080 [ANK70892.1]; AYR56_11970 [ANK70796.1]